Tetrahydrofolate interconversion in Tichodroma muraria

Class: One-carbon metabolism. Proteins placed by automatic annotation (unreviewed entries).

Member: glycine hydroxymethyltransferase (EC 2.1.2.1). Genes: Shmt1 (TICMUR_R05631, A0A850Z7G9)
  (6R)-5,10-methylene-5,6,7,8-tetrahydrofolate + glycine + H2O = (6S)-5,6,7,8-tetrahydrofolate + L-serine [RHEA:15481]
Member: methylenetetrahydrofolate reductase (NADPH) (EC 1.5.1.53); methylenetetrahydrofolate reductase [NAD(P)H] (EC 1.5.1.20). Genes: Mthfr (TICMUR_R05073, A0A850ZJC2)
  (6S)-5-methyl-5,6,7,8-tetrahydrofolate + NADP(+) = (6R)-5,10-methylene-5,6,7,8-tetrahydrofolate + NADPH + H(+) [RHEA:19817]
Other members. Genes: Shmt2 (TICMUR_R07556, A0A850ZKV3)
